One subsystem of AGORA2 Mobiluncus mulieris ATCC 35239, a genome-scale metabolic model of Mobiluncus mulieris ATCC 35239, version 2.01: 35 reactions and 18 genes.
Reactions are grouped by the subsystem they have in other AGORA2 strains.

1. CDP-glycerol polyglycerophosphate glycerophosphotransferase
   N-Acetyl-beta-D-mannosaminyl-1,4-N-acetyl-D- glucosaminyldiphosphoundecaprenol + 45 CDPglycerol ⇌ 45 CMP + 45 H+ + Prenol-45n teichoic acid  (cytoplasm)

2. D-alanine-polyphosphoribitol ligase
   45 D-alanine + 45 ATP + Prenol-45n teichoic acid → 45 AMP + 45 H2O + 45 Diphosphate + Prenol-45n teichoic acid-alanine substituted  (cytoplasm)

3. Teichoic acid D-alanine substituted export
   Peptidoglycan polymer (n-1 subunits) + Prenol-45n teichoic acid-alanine substituted ⇌ glycerol teichoic acid (n=45), linked, D-ala substituted + Undecaprenyl phosphate  (cytoplasm)
   Genes: HMPREF0580_RS05720 and unknown gene

4. UDP-N-acetylglucosamine:undecaprenylphosphate N-acetylglucosamine -1-phosphate transferase, EC 2.7.8.33
   UDP-N-acetyl-alpha-D-glucosamine(2-) + Undecaprenyl phosphate → UMP + Undecaprenyl diphospho N-acetyl-glucosamine  (cytoplasm)
   Genes: HMPREF0580_RS03415

5. Minor teichoic acid synthesis (n=30)
   H2O + 30 UDP-N-acetyl-D-galactosamine(2-) + 30 UDPglucose ⇌ minor teichoic acid (acetylgalactosamine glucose phosphate, n=30) + 30 UDP + 30 UMP  (cytoplasm)

6. phospho-N-acetylmuramoyl-pentapeptide-transferase (gamma-glutamate), EC 2.7.8.13
   UDP-N-acetylmuramoyl-L-alanyl-gamma-D-glutamyl-L-lysyl-D-alanyl-D-alanine + Undecaprenyl phosphate → Undecaprenyl-diphospho-N-acetylmuramoyl-L-alanyl-gamma-D-glutamyl-L-lysyl-D-alanyl-D-alanine + UMP  (cytoplasm)
   Genes: HMPREF0580_RS06010

7. UDP-N-acetylglucosamine-N-acetylmuramyl-(pentapeptide)pyrophosphoryl-undecaprenol N-acetylglucosamine transferase, EC 2.4.1.227
   Undecaprenyl-diphospho-N-acetylmuramoyl-L-alanyl-gamma-D-glutamyl-L-lysyl-D-alanyl-D-alanine + UDP-N-acetyl-alpha-D-glucosamine(2-) → H+ + Undecaprenyl-diphospho-N-acetylmuramoyl-(N-acetylglucosamine)-L-alanyl-gamma-D-glutamyl-L-lysyl-D-alanyl-D-alanine + UDP  (cytoplasm)
   Genes: HMPREF0580_RS06025

8. glutamine synthetase (uaaGgla), EC 6.3.1.2
   ATP + Ammonium + Undecaprenyl-diphospho-N-acetylmuramoyl-(N-acetylglucosamine)-L-alanyl-gamma-D-glutamyl-L-lysyl-D-alanyl-D-alanine → ADP + H+ + phosphate + Undecaprenyl-diphospho-N-acetylmuramoyl-(N-acetylglucosamine)-L-alanyl-D-isoglutaminyl-L-lysyl-D-alanyl-D-alanine  (cytoplasm)
   Genes: HMPREF0580_RS07675 or HMPREF0580_RS06690

9. phospho-N-acetylmuramoyl-pentapeptide-transferase (meso-2,6-diaminopimelate), EC 2.7.8.13
   Undecaprenyl phosphate + UDP-N-acetylmuramoyl-L-alanyl-D-glutamyl-meso-2,6-diaminopimeloyl-D-alanyl-D-alanine → Undecaprenyl-diphospho-N-acetylmuramoyl-L-alanyl-D-glutamyl-meso-2,6-diaminopimeloyl-D-alanyl-D-alanine + UMP  (cytoplasm)
   Genes: HMPREF0580_RS06010

10. UDP-N-acetylglucosamine-N-acetylmuramyl-(pentapeptide)pyrophosphoryl-undecaprenol N-acetylglucosamine transferase, EC 2.4.1.227
   UDP-N-acetyl-alpha-D-glucosamine(2-) + Undecaprenyl-diphospho-N-acetylmuramoyl-L-alanyl-D-glutamyl-meso-2,6-diaminopimeloyl-D-alanyl-D-alanine → H+ + Undecaprenyl-diphospho-N-acetylmuramoyl-(N-acetylglucosamine)-L-ala-D-glu-meso-2,6-diaminopimeloyl-D-ala-D-ala + UDP  (cytoplasm)
   Genes: HMPREF0580_RS06025

11. glutamine synthetase (uaagmda), EC 6.3.1.2
   ATP + Ammonium + Undecaprenyl-diphospho-N-acetylmuramoyl-(N-acetylglucosamine)-L-ala-D-glu-meso-2,6-diaminopimeloyl-D-ala-D-ala → ADP + H+ + phosphate + Undecaprenyl-diphospho-N-acetylmuramoyl-(N-acetylglucosamine)-L-alanyl-D-glutaminyl-meso-2,6-diaminopimeloyl-D-alanyl-D-alanine  (cytoplasm)
   Genes: HMPREF0580_RS07675 or HMPREF0580_RS06690

12. Peptidoglycan subunit synthesis
   Peptidoglycan polymer (n-1 subunits) + H+ + Undecaprenyl-diphospho-N-acetylmuramoyl-(N-acetylglucosamine)-L-ala-D-glu-meso-2,6-diaminopimeloyl-D-ala-D-ala → Peptidoglycan polymer (n subunits) + CO2 + Undecaprenyl diphosphate  (cytoplasm)
   Genes: HMPREF0580_RS01780 or HMPREF0580_RS01400

13. undecaprenyl-diphosphatase, EC 3.6.1.27
   H2O + Undecaprenyl diphosphate → H+ + phosphate + Undecaprenyl phosphate  (cytoplasm)
   Genes: HMPREF0580_RS00240

14. Teichoic acid glucose substituted export
   Peptidoglycan polymer (n-1 subunits) + Prenol-45n teichoic acid-glucose substituted ⇌ glycerol teichoic acid (n=45), linked, glucose substituted + Undecaprenyl phosphate  (cytoplasm)
   Genes: unknown gene and HMPREF0580_RS05720

15. Teichoic acid unsubstituted export
   Peptidoglycan polymer (n-1 subunits) + Prenol-45n teichoic acid ⇌ glycerol teichoic acid (n=45), linked, unsubstituted + Undecaprenyl phosphate  (cytoplasm)
   Genes: HMPREF0580_RS05720 and unknown gene

16. Polyglycerol-phosphate alpha-glucosyltransferase
   Prenol-45n teichoic acid + 45 UDPglucose ⇌ 45 H+ + Prenol-45n teichoic acid-glucose substituted + 45 UDP  (cytoplasm)

17. glucosamine-1-phosphate N-acetyltransferase, EC 2.3.1.157
   Acetyl-CoA + D-Glucosamine 1-phosphate → N-Acetyl-D-glucosamine 1-phosphate + CoA + H+  (cytoplasm)
   Genes: HMPREF0580_RS00175 and HMPREF0580_RS00175

18. glutamine synthetase (uaaAgld), EC 6.3.1.2
   ATP + Ammonium + Undecaprenyl-diphospho-N-acetylmuramoyl-(N-acetylglucosamine)-L-alanyl-D-glutamyl-L-lysyl-D-alanyl-D-alanine → ADP + H+ + phosphate + Undecaprenyl-diphospho-N-acetylmuramoyl-(N-acetylglucosamine)-L-alanyl-D-glutaminyl-L-lysyl-D-alanyl-D-alanine  (cytoplasm)
   Genes: HMPREF0580_RS06690 or HMPREF0580_RS07675

19. phosphoglucosamine mutase, EC 5.4.2.10
   D-Glucosamine 1-phosphate ⇌ D-Glucosamine 6-phosphate  (cytoplasm)
   Genes: HMPREF0580_RS10010 or HMPREF0580_RS06310

20. DTDP-4-Dehydrorhamnose 3, 5-Epimerase, EC 5.1.3.13
   dTDP-4-dehydro-6-deoxy-alpha-D-glucose(2-) → dTDP-4-dehydro-6-deoxy-L-mannose(2-)  (cytoplasm)
   Genes: HMPREF0580_RS05675

21. myristoyl-lipoteichoic acid synthesis (n=24), linked, N-acetylglucosamine substituted, EC 2.7.8.-
   Myristoyllipoteichoic acid (n=24), linked, unsubstituted + 24 UDP-N-acetyl-alpha-D-glucosamine(2-) ⇌ 24 H+ + Myristoyllipoteichoic acid (n=24), linked, N-acetyl-D-glucosamine + 24 UDP  (cytoplasm)
   Genes: HMPREF0580_RS03415

22. palmitoyl-lipoteichoic acid synthesis (n=24), linked, N-acetylglucosamine substituted, EC 2.7.8.-
   Palmitoyllipoteichoic acid (n=24), linked, unsubstituted + 24 UDP-N-acetyl-alpha-D-glucosamine(2-) ⇌ 24 H+ + Palmitoyllipoteichoic acid (n=24), linked, N-acetyl-D-glucosamine + 24 UDP  (cytoplasm)
   Genes: HMPREF0580_RS03415

23. stearoyl-lipoteichoic acid synthesis (n=24), linked, N-acetylglucosamine substituted, EC 2.7.8.-
   Stearoyllipoteichoic acid (n=24), linked, unsubstituted + 24 UDP-N-acetyl-alpha-D-glucosamine(2-) ⇌ 24 H+ + Stearoyllipoteichoic acid (n=24), linked, N-acetyl-D-glucosamine + 24 UDP  (cytoplasm)
   Genes: HMPREF0580_RS03415

24. anteisopentadecanoyl-lipoteichoic acid synthesis (n=24), linked, N-acetylglucosamine substituted, EC 2.7.8.-
   Anteisopentadecanoyllipoteichoic acid (n=24), linked, unsubstituted + 24 UDP-N-acetyl-alpha-D-glucosamine(2-) ⇌ Anteisopentadecanoyllipoteichoic acid (n=24), linked, N-acetyl-D-glucosamine + 24 H+ + 24 UDP  (cytoplasm)
   Genes: HMPREF0580_RS03415

25. anteisoheptadecanoyl-lipoteichoic acid synthesis (n=24), linked, N-acetylglucosamine substituted, EC 2.7.8.-
   Anteisoheptadecanoyllipoteichoic acid (n=24), linked, unsubstituted + 24 UDP-N-acetyl-alpha-D-glucosamine(2-) ⇌ Anteisoheptadecanoyllipoteichoic acid (n=24), linked, N-acetyl-D-glucosamine + 24 H+ + 24 UDP  (cytoplasm)
   Genes: HMPREF0580_RS03415

26. isotetradecanoyl-lipoteichoic acid synthesis (n=24), linked, N-acetylglucosamine substituted, EC 2.7.8.-
   Isotetradecanoyllipoteichoic acid (n=24), linked, unsubstituted + 24 UDP-N-acetyl-alpha-D-glucosamine(2-) ⇌ 24 H+ + Isotetradecanoyllipoteichoic acid (n=24), linked, N-acetyl-D-glucosamine + 24 UDP  (cytoplasm)
   Genes: HMPREF0580_RS03415

27. isopentadecanoyl-lipoteichoic acid synthesis (n=24), linked, N-acetylglucosamine substituted, EC 2.7.8.-
   Isopentadecanoyllipoteichoic acid (n=24), linked, unsubstituted + 24 UDP-N-acetyl-alpha-D-glucosamine(2-) ⇌ 24 H+ + Isopentadecanoyllipoteichoic acid (n=24), linked, N-acetyl-D-glucosamine + 24 UDP  (cytoplasm)
   Genes: HMPREF0580_RS03415

28. isohexadecanoyl-lipoteichoic acid synthesis (n=24), linked, N-acetylglucosamine substituted, EC 2.7.8.-
   Isohexadecanoyllipoteichoic acid (n=24), linked, unsubstituted + 24 UDP-N-acetyl-alpha-D-glucosamine(2-) ⇌ 24 H+ + Isohexadecanoyllipoteichoic acid (n=24), linked, N-acetyl-D-glucosamine + 24 UDP  (cytoplasm)
   Genes: HMPREF0580_RS03415

29. isoheptadecanoyl-lipoteichoic acid synthesis (n=24), linked, N-acetylglucosamine substituted, EC 2.7.8.-
   Isoheptadecanoyllipoteichoic acid (n=24), linked, unsubstituted + 24 UDP-N-acetyl-alpha-D-glucosamine(2-) ⇌ 24 H+ + Isoheptadecanoyllipoteichoic acid (n=24), linked, N-acetyl-D-glucosamine + 24 UDP  (cytoplasm)
   Genes: HMPREF0580_RS03415

30. UDP-N-acetylenolpyruvoylglucosamine reductase, EC 1.1.1.158
   H+ + NADPH + UDP-N-acetyl-3-O-(1-carboxyvinyl)-D-glucosamine → NADP+ + UDP-N-acetylmuramate  (cytoplasm)
   Genes: HMPREF0580_RS03245

31. UDP-N-acetylmuramoyl-L-alanine synthetase, EC 6.3.2.8
   L-alanine + ATP + UDP-N-acetylmuramate → ADP + H+ + phosphate + UDP-N-acetylmuramoyl-L-alanine  (cytoplasm)
   Genes: HMPREF0580_RS06030

32. UDP-N-acetylmuramoyl-L-alanyl-D-glutamate synthetase, EC 6.3.2.9
   ATP + D-Glutamate + UDP-N-acetylmuramoyl-L-alanine → ADP + H+ + phosphate + UDP-N-acetylmuramoyl-L-alanyl-D-glutamate  (cytoplasm)
   Genes: HMPREF0580_RS06015

33. UDP-N-acetylmuramoyl-L-alanyl-D-glutamyl-meso-2,6-diaminopimelate synthetase, EC 6.3.2.13
   meso-2,6-Diaminoheptanedioate + ATP + UDP-N-acetylmuramoyl-L-alanyl-D-glutamate → ADP + H+ + phosphate + UDP-N-acetylmuramoyl-L-alanyl-D-gamma-glutamyl-meso-2,6-diaminopimelate  (cytoplasm)
   Genes: HMPREF0580_RS06000

34. UDP-N-acetylmuramoyl-L-alanyl-D-glutamyl-meso-2,6-diaminopimeloyl-D-alanyl-D-alanine synthetase, EC 6.3.2.15
   D-Alanyl-D-alanine + ATP + UDP-N-acetylmuramoyl-L-alanyl-D-gamma-glutamyl-meso-2,6-diaminopimelate → ADP + H+ + phosphate + UDP-N-acetylmuramoyl-L-alanyl-D-glutamyl-meso-2,6-diaminopimeloyl-D-alanyl-D-alanine  (cytoplasm)

35. Undecaprenyl diphosphate synthase, EC 2.5.1.31
   Farnesyl diphosphate + 8 Isopentenyl diphosphate → 8 Diphosphate + Undecaprenyl diphosphate  (cytoplasm)
   Genes: HMPREF0580_RS05050

Subsystem: Cell wall biosynthesis